UDP-N-acetyl-alpha-D-glucosamine biosynthesis in Geomesophilobacter sediminis

Class: Nucleotide-sugar biosynthesis. Proteins placed by automatic annotation (unreviewed entries).

Sub-pathway: UDP-N-acetyl-alpha-D-glucosamine from N-acetyl-alpha-D-glucosamine 1-phosphate
Step 1 of 1: UDP-N-acetylglucosamine diphosphorylase (EC 2.7.7.23); glucosamine-1-phosphate N-acetyltransferase (EC 2.3.1.157). Genes: glmU (JFN93_08365, A0A8J7JBW3)
  N-acetyl-alpha-D-glucosamine 1-phosphate + UTP + H(+) = UDP-N-acetyl-alpha-D-glucosamine + diphosphate [RHEA:13509]
  alpha-D-glucosamine 1-phosphate + acetyl-CoA = N-acetyl-alpha-D-glucosamine 1-phosphate + CoA + H(+) [RHEA:13725]
